Organism: Flagellimonas pacifica. Proteins placed by automatic annotation (unreviewed entries).

Sub-pathway: pyridoxine 5'-phosphate from D-erythrose 4-phosphate
Step 3 of 5: phosphoserine transaminase (EC 2.6.1.52). Genes: serC (SAMN06265377_1639, A0A285MRN9)
  4-(phosphooxy)-L-threonine + 2-oxoglutarate = (R)-3-hydroxy-2-oxo-4-phosphooxybutanoate + L-glutamate [RHEA:16573]
  O-phospho-L-serine + 2-oxoglutarate = 3-phosphooxypyruvate + L-glutamate [RHEA:14329]
Step 5 of 5: pyridoxine 5'-phosphate synthase (EC 2.6.99.2). Genes: pdxJ (SAMN06265377_2774, A0A285MYT2)
  3-amino-2-oxopropyl phosphate + 1-deoxy-D-xylulose 5-phosphate = pyridoxine 5'-phosphate + phosphate + 2 H2O + H(+) [RHEA:15265]

Pathway: pyridoxine 5'-phosphate biosynthesis (cofactor biosynthesis) in Flagellimonas pacifica.
